MapMan bin: Lipid metabolism > lipid degradation > fatty acid degradation > glyoxylate cycle > isocitrate lyase
Species: Cucumis sativus L.
Database: MapMan bin assignment (PLAZA 5.0)
Identifier: 5.7.3.6.3
Parent bin: Lipid metabolism > lipid degradation > fatty acid degradation > glyoxylate cycle

Genes assigned to this bin (1):
- CsaV3_2G035120
